A KEGG organism pathway
Organism: Protobothrops mucrosquamatus (Taiwan habu) (Eukaryotes > Animals > Reptiles > Squamata)
Derived from the reference map by orthology, which does not show that the pathway is active here.

Genes
- TPM4 (107282211): tropomyosin alpha-4 chain isoform X1 [K10375]
- MYBPC2 (107282374): myosin-binding protein C, fast-type [K12558]
- TNNI3 (107282457): troponin I, cardiac muscle [K12044]
- 107282501: myosin-3 isoform X1 [K24220]
- 107282532: myosin-1B-like [K24220]
- TNNT1 (107282539): troponin T, slow skeletal muscle [K10372]
- 107282542: myosin-1B-like isoform X1 [K24220]
- 107282590: myosin-1B-like isoform X1 [K24220]
- COL1A1 (107282605): collagen alpha-1(I) chain isoform X1 [K06236]
- SGCA (107282606): alpha-sarcoglycan [K12565]
- ITGA3 (107282610): integrin alpha-3 [K06482]
- 107282744: myosin regulatory light chain 2, skeletal muscle isoform [K12758]
- COMP (107282855): cartilage oligomeric matrix protein [K04659]
- ITGB8 (107282955): integrin beta-8 [K06591]
- DSP (107282997): desmoplakin [K10381]
- 107283087: myosin-10-like [K10352]
- TPM1 (107283148): tropomyosin alpha-1 chain isoform X1 [K10373]
- TLN2 (107283166): LOW QUALITY PROTEIN: talin-2 [K06271]
- LMNB1 (107283264): lamin-B1 [K07611]
- 107283268: actin, gamma-enteric smooth muscle [K12315]
- ITGA8 (107283308): integrin alpha-8 [K06584]
- VIM (107283328): vimentin [K07606]
- SNTB2 (107283546): beta-2-syntrophin isoform X2 [K24064]
- 107283629: LIM zinc-binding domain-containing Nebulette [K25865]
- COL1A2 (107283645): collagen alpha-2(I) chain isoform X1 [K06236]
- SGCE (107283647): epsilon-sarcoglycan [K27061]
- FHL3 (107283704): four and a half LIM domains protein 3 [K24414]
- 107283778: integrin alpha 9 [K06585]
- ITGA11 (107283939): integrin alpha-11 [K06587]
- MYH11 (107284008): myosin-11 isoform X1 [K10352]
- ITGB1 (107284025): integrin beta-1 isoform X2 [K05719]
- AMPD1 (107284051): AMP deaminase 1 [K01490; EC 3.5.4.6]
- EMD (107284215): emerin [K12569]
- COL4A2 (107284270): collagen alpha-2(IV) chain [K06237]
- COL4A1 (107284271): collagen alpha-1(IV) chain [K06237]
- DIAPH3 (107284437): protein diaphanous homolog 3 [K05745]
- 107284459: cysteine and glycine-rich protein [K09377]
- DCN (107284773): decorin [K04660]
- ENO3 (107285047): beta-enolase [K01689; EC 4.2.1.11]
- SYNE2 (107285161): nesprin-2 [K19346]
- TPM3 (107285200): tropomyosin alpha-3 chain isoform X1 [K09290]
- SDC2 (107285326): syndecan-2 [K16336]
- CAPZA2 (107285372): F-actin-capping protein subunit alpha-2 [K10364]
- SPTBN1 (107285498): spectrin beta chain, non-erythrocytic 1 [K06115]
- 107285572: LOW QUALITY PROTEIN: myosin-7B [K24220]
- 107285573: alpha-syntrophin [K24063]
- SPTBN4 (107285653): spectrin beta chain, non-erythrocytic 4 [K06115]
- ENO2 (107285812): gamma-enolase [K01689; EC 4.2.1.11]
- LAMA1 (107285988): laminin subunit alpha-1 [K05637]
- 107285997: obscurin-RhoGEF [K17531; EC 2.7.11.1]
- MYL3 (107286016): myosin light chain 3 [K12749]
- NEB (107286053): nebulin [K18267]
- 107286068: collagen type VI alpha [K06238]
- 107286069: collagen type VI alpha [K06238]
- 107286071: collagen type VI alpha [K06238]
- MYL7 (107286245): myosin regulatory light chain 2, atrial isoform [K12754]
- INF2 (107286274): inverted formin-2 [K23958]
- FMNL3 (107286386): formin-like protein 3 [K23957]
- TRIM54 (107286447): tripartite motif-containing protein 54 isoform X1 [K10653]
- SGCG (107286504): gamma-sarcoglycan [K12564]
- COL4A4 (107286669): collagen alpha-4(IV) chain [K06237]
- ANK2 (107286690): ankyrin-2 [K09255]
- BGN (107286709): biglycan [K08118]
- ACTG1 (107286753): actin, cytoplasmic 2 [K05692]
- ITGA1 (107286757): integrin alpha-1 [K06480]
- ITGA2 (107286758): integrin alpha-2 [K06481]
- FHL2 (107286811): four and a half LIM domains protein 2 [K14380]
- MYL2 (107286997): myosin regulatory light chain 2, ventricular/cardiac muscle isoform [K10351]
- FBLN1 (107287013): fibulin-1 [K17307]
- PKP2 (107287197): plakophilin-2 [K12642]
- PDLIM5 (107287206): PDZ and LIM domain protein 5 [K19867]
- SDC4 (107287246): syndecan-4 [K16338]
- TPM2 (107287331): tropomyosin beta chain isoform X1 [K10374]
- TLN1 (107287338): talin-1 [K06271]
- TNNC1 (107287361): troponin C, slow skeletal and cardiac muscles [K05865]
- ATP1B1 (107287477): sodium/potassium-transporting ATPase subunit beta-1 [K01540]
- FBN1 (107287690): fibrillin-1 [K06825]
- 107287708: laminin, alpha 1/2 [K05637]
- COL4A3 (107287766): collagen alpha-3(IV) chain [K06237]
- TNNT2 (107287797): troponin T, cardiac muscle [K12045]
- TNNI1 (107287798): troponin I, slow skeletal muscle [K10371]
- VCL (107287903): vinculin [K05700]
- ANKRD23 (107287954): ankyrin repeat domain-containing protein 23 [K21438]
- ITGA10 (107288019): integrin alpha-10 [K06586]
- MYPN (107288092): myopalladin [K22028]
- FMN2 (107288108): formin-2 [K02184]
- DES (107288118): desmin [K07610]
- ITGA5 (107288179): integrin alpha-5 [K06484]
- SGCZ (107288212): zeta-sarcoglycan isoform X1 [K27062]
- MYL9 (107288381): myosin regulatory light polypeptide 9 [K12755]
- COL3A1 (107288423): collagen alpha-1(III) chain [K19720]
- COL5A2 (107288434): collagen alpha-2(V) chain [K19721]
- PLEC (107288484): plectin [K10388]
- ITGB7 (107288518): integrin beta-7 [K06590]
- 107288772: tropomodulin-2 [K10370]
- TRIM55 (107288944): tripartite motif-containing protein 55 [K10654]
- 107288964: laminin, alpha 1/2 [K05637]
- SPTBN2 (107288994): spectrin beta chain, non-erythrocytic 2 [K23932]
- MYOT (107289010): myotilin isoform X2 [K19875]
- DAG1 (107289185): dystroglycan [K06265]
- PDLIM2 (107289240): PDZ and LIM domain protein 2 [K23353]
- LMOD1 (107289272): leiomodin-1 [K22030]
- ATP1A1 (107289344): sodium/potassium-transporting ATPase subunit alpha-1 [K01539; EC 7.2.2.13]
- MYBPC1 (107289472): myosin-binding protein C, slow-type [K12557]
- 107289734: fibrillin 2/3 [K23342]
- MYOZ2 (107289774): myozenin-2 isoform X1 [K26050]
- MYBPC3 (107289842): myosin-binding protein C, cardiac-type [K12568]
- ZYX (107289966): zyxin [K06273]
- TTN (107290010): LOW QUALITY PROTEIN: titin [K12567; EC 2.7.11.1]
- COL24A1 (107290143): collagen alpha-1(XXIV) chain [K19721]
- 107290171: alpha-actinin-2 [K21073]
- SYNE3 (107290207): nesprin-3 [K21761]
- 107290209: collagen type V/XI/XXIV/XXVII, alpha [K19721]
- ITGB4 (107290217): integrin beta-4 [K06525]
- MYOM2 (107290285): myomesin-2 [K24495]
- ANK3 (107290664): LOW QUALITY PROTEIN: ankyrin-3 [K09259]
- DAAM2 (107290723): disheveled-associated activator of morphogenesis 2 [K04512]
- MYOM3 (107290753): myomesin-3 [K24495]
- CSRP2 (107290771): cysteine and glycine-rich protein 2 [K09377]
- 107291014: collagen type I alpha [K06236]
- FMNL2 (107291324): formin-like protein 2 [K23957]
- 107291400: tripartite motif-containing protein 55 [K10654]
- PDLIM7 (107291407): PDZ and LIM domain protein 7 [K19867]
- ITGA6 (107291524): integrin alpha-6 [K06485]
- NRAP (107291549): nebulin-related-anchoring protein [K24421]
- CKM (107291634): creatine kinase M-type [K27382; EC 2.7.3.2]
- COL6A3 (107291711): LOW QUALITY PROTEIN: collagen alpha-3(VI) chain [K06238]
- SUN1 (107291883): SUN domain-containing protein 1 [K19347]
- ATP1B3 (107292033): sodium/potassium-transporting ATPase subunit beta-3 [K01540]
- AMPD3 (107292138): AMP deaminase 3 [K01490; EC 3.5.4.6]
- MYL5 (107292177): myosin light chain 5 [K12753]
- 107292273: fibulin 1/2 [K17307]
- 107292274: fibulin 1/2 [K17307]
- 107292301: collagen type V/XI/XXIV/XXVII, alpha [K19721]
- ENO1 (107292361): alpha-enolase [K01689; EC 4.2.1.11]
- SUN2 (107292457): SUN domain-containing protein 2 [K19347]
- FN1 (107292554): fibronectin [K05717]
- MYH10 (107292597): myosin-10 isoform X1 [K10352]
- AMPD2 (107292613): AMP deaminase 2 [K01490; EC 3.5.4.6]
- SYNE1 (107292761): nesprin-1 isoform X1 [K19326]
- DSG2 (107292802): desmoglein-2 [K07597]
- 107292944: desmocollin 2 [K07601]
- 107292945: desmocollin 2 [K07601]
- 107293090: myosin-7-like [K17751]
- 107293091: myosin-7 [K17751]
- LMOD2 (107293131): leiomodin-2 [K22030]
- XIRP2 (107293214): xin actin-binding repeat-containing protein 2 [K27381]
- 107293272: myosin heavy chain, cardiac muscle isoform isoform X3 [K24220]
- THBS2 (107293307): thrombospondin-2 [K04659]
- SGCD (107293332): delta-sarcoglycan [K12563]
- LMNB2 (107293605): lamin-B2 [K07611]
- CUNH10orf71 (107293951): cardiac-enriched FHL2-interacting protein [K28413]
- MYOM1 (107293997): myomesin-1 [K24495]
- ITGA4 (107294224): integrin alpha-4 [K06483]
- MYBPH (107294285): myosin-binding protein H [K24494]
- 107294472: tropomodulin-3-like [K10370]
- CSRP3 (107294559): cysteine and glycine-rich protein 3 [K09377]
- DAAM1 (107294586): disheveled-associated activator of morphogenesis 1 isoform X2 [K04512]
- ITGB6 (107294611): integrin beta-6 [K06589]
- SDC1 (107294746): syndecan-1 isoform X1 [K06257]
- ITGA7 (107294928): integrin alpha-7 [K06583]
- ACTA1 (107295108): actin, alpha skeletal muscle [K10354]
- SSPN (107295123): sarcospan [K22194]
- ANKRD2 (107295217): ankyrin repeat domain-containing protein 2 [K21434]
- 107295434: protein diaphanous homolog 2-like [K05741]
- 107295468: PDZ and LIM domain protein 5/6/7 [K19867]
- LDB3 (107295478): LIM domain-binding protein 3 isoform X1 [K19867]
- TMOD4 (107295583): tropomodulin-4 [K10370]
- TMEM43 (107295644): transmembrane protein 43 [K27488]
- TRIM63 (107295685): E3 ubiquitin-protein ligase TRIM63 [K10655; EC 2.3.2.27]
- 107295717: integrin beta 5 [K06588]
- CAPN3 (107295757): calpain-3 [K08573; EC 3.4.22.54]
- 107295783: myosin-10-like isoform X1 [K10352]
- 107295915: collagen type V/XI/XXIV/XXVII, alpha [K19721]
- COL6A2 (107296179): collagen alpha-2(VI) chain [K06238]
- COL6A1 (107296188): collagen alpha-1(VI) chain [K06238]
- SGCB (107296282): beta-sarcoglycan [K12566]
- 107296378: myosin regulatory light chain 2, skeletal muscle isoform [K12758]
- THBS1 (107296464): thrombospondin-1 [K16857]
- ANKRD1 (107296610): ankyrin repeat domain-containing protein 1 [K21433]
- THBS3 (107296697): thrombospondin-3 [K04659]
- ITGAV (107297042): integrin alpha-V [K06487]
- 107297048: PDZ and LIM domain protein 1/2/3/4 [K23353]
- NID2 (107297062): nidogen-2 [K06826]
- CAPZA1 (107297290): F-actin-capping protein subunit alpha-1 [K10364]
- LMNA (107297417): lamin [K12641]
- LBR (107297430): delta(14)-sterol reductase isoform X1 [K19532; EC 1.3.1.70]
- TMOD1 (107297555): tropomodulin-1 [K10370]
- SYNPO2 (107297628): synaptopodin-2 [K24066]
- NID1 (107297852): nidogen-1 [K06826]
- TNNT3 (107297920): troponin T, fast skeletal muscle isoform X1 [K12046]
- TNNI2 (107297964): troponin I, fast skeletal muscle [K12043]
- 107298106: actin, cytoplasmic 1 [K05692]
- 107298220: sodium/potassium-transporting ATPase subunit alpha [K01539; EC 7.2.2.13]
- 107298381: filamin-C [K27393]
- 107298483: troponin I, cardiac muscle-like [K12044]
- HSPG2 (107298504): basement membrane-specific heparan sulfate proteoglycan core protein [K06255]
- AGRN (107298562): agrin [K06254]
- SDC3 (107298624): syndecan-3 [K16337]
- SPTAN1 (107298924): spectrin alpha chain, non-erythrocytic 1 [K06114]
- 107298986: collagen type V/XI/XXIV/XXVII, alpha [K19721]
- ATP1A3 (107299011): sodium/potassium-transporting ATPase subunit alpha-3 [K01539; EC 7.2.2.13]
- ATP1B2 (107299048): sodium/potassium-transporting ATPase subunit beta-2 [K01540]
- DIAPH1 (107299173): protein diaphanous homolog 1 [K05740]
- TNNC2 (107299510): troponin C, skeletal muscle isoform X1 [K12042]
- MYOZ1 (107299541): myozenin-1 [K26050]
- 107299881: actin, alpha cardiac muscle 1 [K12314]
- MYOZ3 (107300402): myozenin-3 [K26050]
- THBS4 (107300595): thrombospondin-4 [K04659]
- 107301596: prelamin-A/C-like [K12641]
- MYL1 (107301970): myosin light chain 1/3, skeletal muscle isoform isoform X1 [K05738]
- 107302251: troponin T, fast skeletal muscle isoforms [K12046]
- ITGA2B (107302354): integrin alpha-IIb [K06476]
- 107302442: F-actin-capping protein subunit beta [K10365]
- ACTN3 (107302624): alpha-actinin-3 [K21073]
- LMOD3 (107302645): leiomodin-3 [K22030]
- PDLIM3 (107302662): PDZ and LIM domain protein 3 isoform X1 [K23353]
- MYH9 (107302689): myosin-9 isoform X1 [K10352]
- ATP1B4 (107302749): protein ATP1B4 isoform X2 [K01540]
- FMNL1 (107303031): formin-like protein 1 [K23957]
- ITGB3 (107303035): integrin beta-3 [K06493]
- MYL4 (107303059): myosin light chain 4 [K12750]
- TCAP (107303068): telethonin [K19879]
- JUP (107303097): junction plakoglobin [K10056]
- COL4A6 (107303140): collagen alpha-6(IV) chain [K06237]
- COL4A5 (107303151): collagen alpha-5(IV) chain [K06237]
- FHL1 (107303259): four and a half LIM domains protein 1 isoform X1 [K14365]
- XIRP1 (107303323): xin actin-binding repeat-containing protein 1 [K27381]
- VCAN (107303335): versican core protein [K06793]
- 114922299: integrin alpha 9 [K06585]
- 114922916: formin-2-like [K02184]
- COL9A1 (114923236): collagen alpha-1(IX) chain [K08131]

The pathway described above: Cytoskeleton in muscle cells - Protobothrops mucrosquamatus (Taiwan habu)
KEGG pathway pmur04820
Class: Cellular Processes > Cell motility

Related pathways
- ECM-receptor interaction; Motor proteins
